Citrate cycle (TCA cycle) - Macaca fascicularis (crab-eating macaque)
KEGG pathway mcf00020
Organism: Macaca fascicularis (crab-eating macaque) (Eukaryotes > Animals > Mammals > Primates)
Genes are placed on KEGG's reference pathway by orthology. The organism may not use every step.
Class: Metabolism > Carbohydrate metabolism

The citrate cycle (TCA cycle, Krebs cycle) is an important aerobic pathway for the final steps of the oxidation of carbohydrates and fatty acids. The cycle starts with acetyl-CoA, the activated form of acetate, derived from glycolysis and pyruvate oxidation for carbohydrates and from beta oxidation of fatty acids. The two-carbon acetyl group in acetyl-CoA is transferred to the four-carbon compound of oxaloacetate to form the six-carbon compound of citrate. In a series of reactions two carbons in citrate are oxidized to CO2 and the reaction pathway supplies NADH for use in the oxidative phosphorylation and other metabolic processes. The pathway also supplies important precursor metabolites including 2-oxoglutarate. At the end of the cycle the remaining four-carbon part is transformed back to oxaloacetate. According to the genome sequence data, many organisms seem to lack genes for the full cycle, but contain genes for specific segments.

[Citrate cycle (TCA cycle, Krebs cycle) (module M00009, complete in this genome)]
1. Acetyl-CoA + Oxaloacetate <=> Citrate. Citrate + CoA <=> Acetyl-CoA + H2O + Oxaloacetate (R00351, EC 2.3.3.1). Catalysed by citrate synthase: CS (101926620).
2. Citrate <=> Isocitrate. Citrate <=> cis-Aconitate + H2O (R01325, EC 4.2.1.3). Catalysed by aconitate hydratase: ACO2 (101925901), ACO1 (102142663). Then: Isocitrate <=> cis-Aconitate + H2O (R01900, EC 4.2.1.3). Catalysed by aconitate hydratase: ACO2, ACO1. Alternatively: Citrate <=> Isocitrate (R01324, EC 4.2.1.3). Catalysed by aconitate hydratase: ACO2, ACO1.
3. Isocitrate => 2-Oxoglutarate. Isocitrate + NADP+ <=> Oxalosuccinate + NADPH + H+ (R01899, EC 1.1.1.42). Catalysed by isocitrate dehydrogenase: IDH2 (101925784), IDH1 (101925790). Then: Oxalosuccinate <=> 2-Oxoglutarate + CO2 (R00268, EC 1.1.1.42). Catalysed by isocitrate dehydrogenase: IDH2, IDH1. Alternatively: Isocitrate + NADP+ <=> 2-Oxoglutarate + CO2 + NADPH + H+ (R00267, EC 1.1.1.42). Catalysed by isocitrate dehydrogenase: IDH2, IDH1. Alternatively: Isocitrate + NAD+ <=> 2-Oxoglutarate + CO2 + NADH + H+ (R00709, EC 1.1.1.41). Catalysed by isocitrate dehydrogenase (NAD+): IDH3A (101865050), IDH3G (102124727), IDH3B (102129545).
4. 2-Oxoglutarate + Enzyme N6-(lipoyl)lysine => [Dihydrolipoyllysine-residue succinyltransferase] S-succinyldihydrolipoyllysine. 2-Oxoglutarate + Thiamin diphosphate <=> 3-Carboxy-1-hydroxypropyl-ThPP + CO2 (R00621, EC 1.2.4.2). Catalysed by 2-oxoglutarate dehydrogenase E1 component: OGDH (102122263), OGDHL (102145238). Then: 3-Carboxy-1-hydroxypropyl-ThPP + Enzyme N6-(lipoyl)lysine <=> [Dihydrolipoyllysine-residue succinyltransferase] S-succinyldihydrolipoyllysine + Thiamin diphosphate (R03316, EC 1.2.4.2). Catalysed by 2-oxoglutarate dehydrogenase E1 component: OGDH, OGDHL. Alternatively: 2-Oxoglutarate + Enzyme N6-(lipoyl)lysine <=> [Dihydrolipoyllysine-residue succinyltransferase] S-succinyldihydrolipoyllysine + CO2 (R01700, EC 1.2.4.2). Catalysed by 2-oxoglutarate dehydrogenase E1 component: OGDH, OGDHL.
5. [Dihydrolipoyllysine-residue succinyltransferase] S-succinyldihydrolipoyllysine <=> Succinyl-CoA + Enzyme N6-(dihydrolipoyl)lysine. Succinyl-CoA + Enzyme N6-(dihydrolipoyl)lysine <=> CoA + [Dihydrolipoyllysine-residue succinyltransferase] S-succinyldihydrolipoyllysine (R02570, EC 2.3.1.61). Catalysed by 2-oxoglutarate dehydrogenase E2 component (dihydrolipoamide succinyltransferase): DLST (101866578).
6. Enzyme N6-(dihydrolipoyl)lysine <=> Enzyme N6-(lipoyl)lysine. Enzyme N6-(dihydrolipoyl)lysine + NAD+ <=> Enzyme N6-(lipoyl)lysine + NADH + H+ (R07618, EC 1.8.1.4). Catalysed by dihydrolipoyl dehydrogenase: DLD (102125836).
7. Succinyl-CoA <=> Succinate. GTP + Succinate + CoA <=> GDP + Orthophosphate + Succinyl-CoA (R00432, EC 6.2.1.4). Catalysed by succinyl-CoA synthetase alpha subunit: SUCLG1 (101867049); succinyl-CoA synthetase beta subunit: SUCLA2 (101867314), SUCLG2 (102144513). Alternatively: ITP + Succinate + CoA <=> IDP + Orthophosphate + Succinyl-CoA (R00727, EC 6.2.1.4). Catalysed by succinyl-CoA synthetase alpha subunit: SUCLG1; succinyl-CoA synthetase beta subunit: SUCLA2, SUCLG2.
8. Succinate <=> Fumarate. Quinone + Succinate <=> Hydroquinone + Fumarate (R02164, EC 1.3.5.1). Catalysed by succinate dehydrogenase (ubiquinone) flavoprotein subunit: SDHA (102126003); succinate dehydrogenase (ubiquinone) iron-sulfur subunit: SDHB (101865119); succinate dehydrogenase (ubiquinone) cytochrome b560 subunit: 102127185, 102127751, 102134309, SDHC (102145957); succinate dehydrogenase (ubiquinone) membrane anchor subunit: SDHD (102132064), 123570066, 135966624.
9. Fumarate <=> (S)-Malate. (S)-Malate <=> Fumarate + H2O (R01082, EC 4.2.1.2). Catalysed by fumarate hydratase, class II: FH (102118371).
10. (S)-Malate <=> Oxaloacetate. (S)-Malate + NAD+ <=> Oxaloacetate + NADH + H+ (R00342, EC 1.1.1.37). Catalysed by malate dehydrogenase: MDH1 (101865736); malate dehydrogenase: MDH2 (101867276).

[Pyruvate oxidation, pyruvate => acetyl-CoA (module M00307, complete in this genome)]
1. Pyruvate + Thiamin diphosphate => 2-(alpha-Hydroxyethyl)thiamine diphosphate. Pyruvate + Thiamin diphosphate <=> 2-(alpha-Hydroxyethyl)thiamine diphosphate + CO2 (R00014, EC 1.2.4.1). Catalysed by pyruvate dehydrogenase E1 component subunit alpha: 102122039, PDHA1 (102125852), PDHA2 (102140136); pyruvate dehydrogenase E1 component subunit beta: PDHB (102140991).
2. 2-(alpha-Hydroxyethyl)thiamine diphosphate + Enzyme N6-(lipoyl)lysine <=> [Dihydrolipoyllysine-residue acetyltransferase] S-acetyldihydrolipoyllysine + Thiamin diphosphate (R03270, EC 1.2.4.1). Catalysed by pyruvate dehydrogenase E1 component subunit alpha: 102122039, PDHA1, PDHA2; pyruvate dehydrogenase E1 component subunit beta: PDHB.
3. [Dihydrolipoyllysine-residue acetyltransferase] S-acetyldihydrolipoyllysine <=> Acetyl-CoA + Enzyme N6-(dihydrolipoyl)lysine. Acetyl-CoA + Enzyme N6-(dihydrolipoyl)lysine <=> CoA + [Dihydrolipoyllysine-residue acetyltransferase] S-acetyldihydrolipoyllysine (R02569, EC 2.3.1.12). Catalysed by pyruvate dehydrogenase E2 component (dihydrolipoyllysine-residue acetyltransferase): DLAT (102131289).
- Alternative to steps 1-3: Pyruvate => Acetyl-CoA. Pyruvate + CoA + NAD+ <=> Acetyl-CoA + CO2 + NADH + H+ (R00209, EC 1.2.1.104). Catalysed by pyruvate dehydrogenase E1 component subunit alpha: 102122039, PDHA1, PDHA2; pyruvate dehydrogenase E1 component subunit beta: PDHB; dihydrolipoyl dehydrogenase: DLD; pyruvate dehydrogenase E2 component (dihydrolipoyllysine-residue acetyltransferase): DLAT.
4. Enzyme N6-(dihydrolipoyl)lysine <=> Enzyme N6-(lipoyl)lysine. Reaction R07618 (DLD), as in step 6 of module M00009.

[Further reactions]
- Acetyl-CoA + Oxaloacetate <=> Citrate. ATP + Citrate + CoA <=> ADP + Orthophosphate + Acetyl-CoA + Oxaloacetate (R00352, EC 2.3.3.8). Catalysed by ATP citrate (pro-S)-lyase: ACLY (102139439).
- Oxaloacetate => Phosphoenolpyruvate. GTP + Oxaloacetate <=> GDP + Phosphoenolpyruvate + CO2 (R00431, EC 4.1.1.32). Catalysed by phosphoenolpyruvate carboxykinase (GTP): PCK1 (102134909), PCK2 (102135856).
- Oxaloacetate => Phosphoenolpyruvate. ITP + Oxaloacetate <=> IDP + Phosphoenolpyruvate + CO2 (R00726, EC 4.1.1.32). Catalysed by phosphoenolpyruvate carboxykinase (GTP): PCK1, PCK2.
- Pyruvate => Oxaloacetate. ATP + Pyruvate + HCO3- <=> ADP + Orthophosphate + Oxaloacetate (R00344, EC 6.4.1.1). Catalysed by pyruvate carboxylase: PC (102146568).

[Modules complete in this genome]
- Citrate cycle, first carbon oxidation, oxaloacetate => 2-oxoglutarate (M00010)
- Citrate cycle, second carbon oxidation, 2-oxoglutarate => oxaloacetate (M00011)
- Gluconeogenesis, oxaloacetate => fructose-6P (M00003)
- Citrate cycle (TCA cycle, Krebs cycle) (M00009)
- Pyruvate oxidation, pyruvate => acetyl-CoA (M00307)
